XMP biosynthesis via de novo pathway in Desulfosporosinus orientis DSM 765

Class: Purine metabolism. Proteins placed by automatic annotation (unreviewed entries).

Sub-pathway: XMP from IMP
Step 1 of 1: IMP dehydrogenase (EC 1.1.1.205). Genes: guaB (Desor_3472, G7WGU7)
  IMP + NAD(+) + H2O = XMP + NADH + H(+) [RHEA:11708]
